Organism: Leptospira ilyithenensis. Proteins placed by automatic annotation (unreviewed entries).

Member: tRNA (guanine(46)-N(7))-methyltransferase (EC 2.1.1.33). Genes: trmB (EHS11_02240, A0A4V3JXG8)
  guanosine(46) in tRNA + S-adenosyl-L-methionine = N(7)-methylguanosine(46) in tRNA + S-adenosyl-L-homocysteine [RHEA:42708]

Pathway: N(7)-methylguanine-tRNA biosynthesis (trna modification) in Leptospira ilyithenensis.
